Propanoate metabolism - Ectopseudomonas chengduensis
KEGG pathway pche00640
Organism: Ectopseudomonas chengduensis (Prokaryotes > Bacteria > other Gammaproteobacteria > Ectopseudomonas)
Derived from the reference map by orthology, which does not show that the pathway is active here.
Class: Metabolism > Carbohydrate metabolism

Methylcitrate cycle (module M00982, complete in this genome)
1. Oxaloacetate + Propanoyl-CoA <=> 2-Methylcitrate. 2-Methylcitrate + CoA <=> Propanoyl-CoA + Oxaloacetate + H2O (R00931, EC 2.3.3.5). Catalysed by 2-methylcitrate synthase: prpC (QYM18_20635).
2. 2-Methylcitrate => 2-Methyl-trans-aconitate. 2-Methylcitrate <=> 2-Methyl-trans-aconitate + H2O (R11263, EC 4.2.1.117). Catalysed by 2-methylcitrate dehydratase (2-methyl-trans-aconitate forming): acnD (QYM18_20630).
3. 2-Methyl-trans-aconitate <=> (Z)-But-2-ene-1,2,3-tricarboxylate (R11264, EC 5.3.3.-). Catalysed by 2-methylaconitate isomerase: prpF (QYM18_20625).
4. (Z)-But-2-ene-1,2,3-tricarboxylate <=> (2S,3R)-3-Hydroxybutane-1,2,3-tricarboxylate. (2S,3R)-3-Hydroxybutane-1,2,3-tricarboxylate <=> (Z)-But-2-ene-1,2,3-tricarboxylate + H2O (R04425, EC 4.2.1.99). Catalysed by aconitate hydratase 2 / 2-methylisocitrate dehydratase: acnB (QYM18_18295).
5. (2S,3R)-3-Hydroxybutane-1,2,3-tricarboxylate <=> Succinate. (2S,3R)-3-Hydroxybutane-1,2,3-tricarboxylate <=> Pyruvate + Succinate (R00409, EC 4.1.3.30). Catalysed by methylisocitrate lyase: prpB (QYM18_20640).
6. Succinate => Fumarate. Quinone + Succinate <=> Hydroquinone + Fumarate (R02164, EC 1.3.5.1). Catalysed by succinate dehydrogenase flavoprotein subunit: sdhA (QYM18_20840); succinate dehydrogenase iron-sulfur subunit: QYM18_20835; succinate dehydrogenase cytochrome b subunit: sdhC (QYM18_20850); succinate dehydrogenase membrane anchor subunit: sdhD (QYM18_20845).
7. Fumarate => (S)-Malate. (S)-Malate <=> Fumarate + H2O (R01082, EC 4.2.1.2). Catalysed by fumarate hydratase, class I: QYM18_00860; fumarate hydratase, class II: QYM18_12135, QYM18_16410.
8. (S)-Malate => Oxaloacetate. (S)-Malate + Quinone <=> Oxaloacetate + Hydroquinone (R00361, EC 1.1.5.4). Catalysed by malate dehydrogenase (quinone): mqo (QYM18_02930), QYM18_24020.

Further reactions
* Propanoyl-CoA <=> Propenoyl-CoA. Electron-transferring flavoprotein + Propanoyl-CoA <=> Reduced electron-transferring flavoprotein + Propenoyl-CoA (R04432, EC 1.3.8.1). Catalysed by butyryl-CoA dehydrogenase: QYM18_21190.
* Propenoyl-CoA <=> 3-Hydroxypropionyl-CoA. 3-Hydroxypropionyl-CoA <=> Propenoyl-CoA + H2O (R03045, EC 4.2.1.17). Catalysed by 3-hydroxyacyl-CoA dehydrogenase / enoyl-CoA hydratase / 3-hydroxybutyryl-CoA epimerase: QYM18_18225; 3-hydroxyacyl-CoA dehydrogenase / enoyl-CoA hydratase / 3-hydroxybutyryl-CoA epimerase / enoyl-CoA isomerase: fadB (QYM18_15690).
* 3-Oxopropanoate => Acetyl-CoA. 3-Oxopropanoate + CoA + NAD+ <=> Acetyl-CoA + CO2 + NADH + H+ (R00705, EC 1.2.1.18, 1.2.1.27). Catalysed by malonate-semialdehyde dehydrogenase (acetylating) / methylmalonate-semialdehyde dehydrogenase: QYM18_14585, QYM18_03030.
* 3-Oxopropanoate => Acetyl-CoA. 3-Oxopropanoate + CoA + NADP+ <=> Acetyl-CoA + CO2 + NADPH + H+ (R00706, EC 1.2.1.18). Catalysed by malonate-semialdehyde dehydrogenase (acetylating) / methylmalonate-semialdehyde dehydrogenase: QYM18_14585, QYM18_03030.
* Propanoyl-CoA <=> Propionyladenylate. Propionyladenylate + CoA <=> AMP + Propanoyl-CoA (R00926, EC 6.2.1.1). Catalysed by acetyl-CoA synthetase: acs (QYM18_00055), acs (QYM18_02515).
* Propionyladenylate <=> Propanoate. ATP + Propanoate <=> Diphosphate + Propionyladenylate (R01354, EC 6.2.1.1). Catalysed by acetyl-CoA synthetase: acs.
* Propanoyl phosphate <=> Propanoyl-CoA. Propanoyl-CoA + Orthophosphate <=> Propanoyl phosphate + CoA (R00921, EC 2.3.1.8). Catalysed by phosphate acetyltransferase: pta (QYM18_02760).
* Enzyme N6-(dihydrolipoyl)lysine => Enzyme N6-(lipoyl)lysine. Enzyme N6-(dihydrolipoyl)lysine + NAD+ <=> Enzyme N6-(lipoyl)lysine + NADH + H+ (R07618, EC 1.8.1.4). Catalysed by dihydrolipoyl dehydrogenase: lpdA (QYM18_13230), lpdA (QYM18_20820).
* Propanoate <=> Propanoyl-CoA. Acetyl-CoA + Propanoate <=> Acetate + Propanoyl-CoA (R00928, EC 2.8.3.1). Catalysed by propionate CoA-transferase: QYM18_04890.
* Propanoate <=> Propanoyl phosphate. ATP + Propanoate <=> ADP + Propanoyl phosphate (R01353, EC 2.7.2.1). Catalysed by acetate kinase: QYM18_02755.
* Propenoyl-CoA => Propanoyl-CoA. Propanoyl-CoA + NADP+ <=> Propenoyl-CoA + NADPH + H+ (R00919, EC 1.3.1.-). Catalysed by acrylyl-CoA reductase (NADPH): QYM18_20965.
* 3-Oxopropanoate <=> beta-Alanine. L-Alanine + 3-Oxopropanoate <=> Pyruvate + beta-Alanine (R00907, EC 2.6.1.18). Catalysed by beta-alanine--pyruvate transaminase: QYM18_03035.
* Acetyl-CoA => Malonyl-CoA. ATP + Acetyl-CoA + HCO3- <=> ADP + Orthophosphate + Malonyl-CoA (R00742, EC 6.4.1.2). Catalysed by acetyl-CoA carboxylase, biotin carboxylase subunit: accC (QYM18_11330); acetyl-CoA carboxylase carboxyl transferase subunit alpha: QYM18_23795; acetyl-CoA carboxylase carboxyl transferase subunit beta: accD (QYM18_17570); acetyl-CoA carboxylase biotin carboxyl carrier protein: accB (QYM18_11335).
* (S)-Methylmalonate semialdehyde => Propanoyl-CoA. (S)-Methylmalonate semialdehyde + CoA + NAD+ <=> Propanoyl-CoA + CO2 + NADH + H+ (R00935, EC 1.2.1.27). Catalysed by malonate-semialdehyde dehydrogenase (acetylating) / methylmalonate-semialdehyde dehydrogenase: QYM18_14585, QYM18_03030.
* Succinate <=> Succinyl-CoA. ATP + Succinate + CoA <=> ADP + Orthophosphate + Succinyl-CoA (R00405, EC 6.2.1.5). Catalysed by succinyl-CoA synthetase alpha subunit: sucD (QYM18_20810); succinyl-CoA synthetase beta subunit: sucC (QYM18_20815).
* Glycerone phosphate => Methylglyoxal. Glycerone phosphate <=> Methylglyoxal + Orthophosphate (R01016, EC 4.2.3.3). Catalysed by methylglyoxal synthase: QYM18_14225.
* (S)-Lactate <=> Lactoyl-CoA. Lactoyl-CoA + Propanoate <=> (S)-Lactate + Propanoyl-CoA (R01449, EC 2.8.3.1). Catalysed by propionate CoA-transferase: QYM18_04890.

Modules complete in this genome
* Methylcitrate cycle (M00982)
